Thiamine diphosphate biosynthesis in Flavobacterium sediminis

Class: Cofactor biosynthesis. Proteins placed by automatic annotation (unreviewed entries).

Sub-pathway: 4-methyl-5-(2-phosphoethyl)-thiazole from 5-(2-hydroxyethyl)-4-methylthiazole
Step 1 of 1: hydroxyethylthiazole kinase (EC 2.7.1.50). Genes: thiM (DI487_11100, A0A2U8QWV6)
  5-(2-hydroxyethyl)-4-methylthiazole + ATP = 4-methyl-5-(2-phosphooxyethyl)-thiazole + ADP + H(+) [RHEA:24212]

Sub-pathway: thiamine phosphate from 4-amino-2-methyl-5-diphosphomethylpyrimidine and 4-methyl-5-(2-phosphoethyl)-thiazole
Step 1 of 1: thiamine phosphate synthase (EC 2.5.1.3). Genes: thiE (DI487_11105, A0A2U8QVX7)
  2-(2-carboxy-4-methylthiazol-5-yl)ethyl phosphate + 4-amino-2-methyl-5-(diphosphooxymethyl)pyrimidine + 2 H(+) = thiamine phosphate + CO2 + diphosphate [RHEA:47848]
  2-[(2R,5Z)-2-carboxy-4-methylthiazol-5(2H)-ylidene]ethyl phosphate + 4-amino-2-methyl-5-(diphosphooxymethyl)pyrimidine + 2 H(+) = thiamine phosphate + CO2 + diphosphate [RHEA:47844]
  4-methyl-5-(2-phosphooxyethyl)-thiazole + 4-amino-2-methyl-5-(diphosphooxymethyl)pyrimidine + H(+) = thiamine phosphate + diphosphate [RHEA:22328]

Sub-pathway: thiamine diphosphate from thiamine phosphate
Step 1 of 1: thiamine-phosphate kinase (EC 2.7.4.16). Genes: thiL (DI487_05970, A0A2U8QTE0)
  thiamine phosphate + ATP = thiamine diphosphate + ADP [RHEA:15913]

Not placed at a step:
Member: aminopyrimidine aminohydrolase (EC 3.5.99.2). Genes: tenA (DI487_11115, A0A2U8QW08)
  4-amino-5-aminomethyl-2-methylpyrimidine + H2O = 4-amino-5-hydroxymethyl-2-methylpyrimidine + NH4(+) [RHEA:31799]
  thiamine + H2O = 5-(2-hydroxyethyl)-4-methylthiazole + 4-amino-5-hydroxymethyl-2-methylpyrimidine + H(+) [RHEA:17509]
